A KEGG organism pathway
Organism: Micromonospora aurantiaca (Prokaryotes > Bacteria > Actinomycetota > Micromonospora)
The steps and any description are KEGG's general ones. This genome's genes are matched to them by orthology.

Reactions:
  L-Tyrosine => L-Tyrosyl-tRNA(Tyr). ATP + L-Tyrosine + tRNA(Tyr) <=> AMP + Diphosphate + L-Tyrosyl-tRNA(Tyr) (R02918, EC 6.1.1.1). Catalysed by tyrosyl-tRNA synthetase: Micau_2399.
  L-Alanine => L-Alanyl-tRNA. ATP + L-Alanine + tRNA(Ala) <=> AMP + Diphosphate + L-Alanyl-tRNA (R03038, EC 6.1.1.7). Catalysed by alanyl-tRNA synthetase: Micau_2317.
  L-Arginine => L-Arginyl-tRNA(Arg). ATP + L-Arginine + tRNA(Arg) <=> AMP + Diphosphate + L-Arginyl-tRNA(Arg) (R03646, EC 6.1.1.19). Catalysed by arginyl-tRNA synthetase: Micau_5160, Micau_5987.
  L-Aspartate => L-Aspartyl-tRNA(Asn). ATP + L-Aspartate + tRNA(Asn) <=> AMP + Diphosphate + L-Aspartyl-tRNA(Asn) (R03647, EC 6.1.1.23). Catalysed by nondiscriminating aspartyl-tRNA synthetase: Micau_4614.
  L-Asparaginyl-tRNA(Asn) => L-Aspartyl-tRNA(Asn). L-Asparaginyl-tRNA(Asn) + L-Glutamate + Orthophosphate + ADP <=> L-Aspartyl-tRNA(Asn) + L-Glutamine + ATP + H2O (R04212, EC 6.3.5.6). Catalysed by aspartyl-tRNA(Asn)/glutamyl-tRNA(Gln) amidotransferase subunit A: Micau_1268; aspartyl-tRNA(Asn)/glutamyl-tRNA(Gln) amidotransferase subunit B: Micau_1270; aspartyl-tRNA(Asn)/glutamyl-tRNA(Gln) amidotransferase subunit C: Micau_1267.
  L-Cysteine => L-Cysteinyl-tRNA(Cys). ATP + L-Cysteine + tRNA(Cys) <=> AMP + Diphosphate + L-Cysteinyl-tRNA(Cys) (R03650, EC 6.1.1.16). Catalysed by cysteinyl-tRNA synthetase: Micau_5805.
  Glutaminyl-tRNA => L-Glutamyl-tRNA(Gln). Glutaminyl-tRNA + L-Glutamate + Orthophosphate + ADP <=> L-Glutamyl-tRNA(Gln) + L-Glutamine + ATP + H2O (R03905, EC 6.3.5.7). Catalysed by aspartyl-tRNA(Asn)/glutamyl-tRNA(Gln) amidotransferase subunit A: Micau_1268; aspartyl-tRNA(Asn)/glutamyl-tRNA(Gln) amidotransferase subunit B: Micau_1270; aspartyl-tRNA(Asn)/glutamyl-tRNA(Gln) amidotransferase subunit C: Micau_1267.
  Glycine => Glycyl-tRNA(Gly). ATP + Glycine + tRNA(Gly) <=> AMP + Diphosphate + Glycyl-tRNA(Gly) (R03654, EC 6.1.1.14). Catalysed by glycyl-tRNA synthetase: Micau_4817.
  L-Histidine => L-Histidyl-tRNA(His). ATP + L-Histidine + tRNA(His) <=> AMP + Diphosphate + L-Histidyl-tRNA(His) (R03655, EC 6.1.1.21). Catalysed by histidyl-tRNA synthetase: Micau_2299.
  L-Isoleucine => L-Isoleucyl-tRNA(Ile). ATP + L-Isoleucine + tRNA(Ile) <=> AMP + Diphosphate + L-Isoleucyl-tRNA(Ile) (R03656, EC 6.1.1.5). Catalysed by isoleucyl-tRNA synthetase: Micau_4897.
  L-Leucine => L-Leucyl-tRNA. ATP + L-Leucine + tRNA(Leu) <=> AMP + Diphosphate + L-Leucyl-tRNA (R03657, EC 6.1.1.4). Catalysed by leucyl-tRNA synthetase: Micau_4485.
  L-Lysine => L-Lysyl-tRNA. ATP + L-Lysine + tRNA(Lys) <=> AMP + Diphosphate + L-Lysyl-tRNA (R03658, EC 6.1.1.6). Catalysed by lysyl-tRNA synthetase, class II: Micau_5851.
  L-Methionine => L-Methionyl-tRNA. ATP + L-Methionine + tRNA(Met) <=> AMP + Diphosphate + L-Methionyl-tRNA (R03659, EC 6.1.1.10). Catalysed by methionyl-tRNA synthetase: Micau_3804, Micau_0740.
  L-Methionyl-tRNA + 10-Formyltetrahydrofolate <=> Tetrahydrofolate + N-Formylmethionyl-tRNA (R03940, EC 2.1.2.9). Catalysed by methionyl-tRNA formyltransferase: Micau_2349.
  L-Phenylalanine => L-Phenylalanyl-tRNA(Phe). ATP + L-Phenylalanine + tRNA(Phe) <=> AMP + Diphosphate + L-Phenylalanyl-tRNA(Phe) (R03660, EC 6.1.1.20). Catalysed by phenylalanyl-tRNA synthetase alpha chain: Micau_2369; phenylalanyl-tRNA synthetase beta chain: Micau_2370.
  L-Proline => L-Prolyl-tRNA(Pro). ATP + L-Proline + tRNA(Pro) <=> AMP + Diphosphate + L-Prolyl-tRNA(Pro) (R03661, EC 6.1.1.15). Catalysed by prolyl-tRNA synthetase: Micau_1385, Micau_0047.
  L-Serine => L-Seryl-tRNA(Ser). ATP + L-Serine + tRNA(Ser) <=> AMP + Diphosphate + L-Seryl-tRNA(Ser) (R03662, EC 6.1.1.11). Catalysed by seryl-tRNA synthetase: Micau_4736.
  L-Threonine => L-Threonyl-tRNA(Thr). ATP + L-Threonine + tRNA(Thr) <=> AMP + Diphosphate + L-Threonyl-tRNA(Thr) (R03663, EC 6.1.1.3). Catalysed by threonyl-tRNA synthetase: Micau_2250, Micau_0821.
  L-Tryptophan => L-Tryptophanyl-tRNA(Trp). ATP + L-Tryptophan + tRNA(Trp) <=> AMP + Diphosphate + L-Tryptophanyl-tRNA(Trp) (R03664, EC 6.1.1.2). Catalysed by tryptophanyl-tRNA synthetase: Micau_0762, Micau_5986.
  L-Valine => L-Valyl-tRNA(Val). ATP + L-Valine + tRNA(Val) <=> AMP + Diphosphate + L-Valyl-tRNA(Val) (R03665, EC 6.1.1.9). Catalysed by valyl-tRNA synthetase: Micau_4904, Micau_5372.
  L-Aspartate => L-Aspartyl-tRNA(Asp). tRNA(Asp) + L-Aspartate + ATP <=> L-Aspartyl-tRNA(Asp) + Diphosphate + AMP (R05577, EC 6.1.1.12, 6.1.1.23). Catalysed by aspartyl-tRNA synthetase: Micau_2305; nondiscriminating aspartyl-tRNA synthetase: Micau_4614.
  L-Glutamate => L-Glutamyl-tRNA(Glu). tRNA(Glu) + L-Glutamate + ATP <=> L-Glutamyl-tRNA(Glu) + Diphosphate + AMP (R05578, EC 6.1.1.17). Catalysed by glutamyl-tRNA synthetase: Micau_4707.
  L-Serine => L-Seryl-tRNA(Sec). ATP + L-Serine + tRNA(Sec) <=> AMP + Diphosphate + L-Seryl-tRNA(Sec) (R08218, EC 6.1.1.11). Catalysed by seryl-tRNA synthetase: Micau_4736.
  L-Seryl-tRNA(Sec) => L-Selenocysteinyl-tRNA(Sec). L-Seryl-tRNA(Sec) + Selenophosphoric acid <=> L-Selenocysteinyl-tRNA(Sec) + Orthophosphate (R08219, EC 2.9.1.1). Catalysed by L-seryl-tRNA(Ser) seleniumtransferase: Micau_2507, Micau_3236.

Other genes on the map:
  Micau_R0015: tRNA-Ala [K14218]
  Micau_R0002: tRNA-Ala [K14218]
  Micau_R0011: tRNA-Ala [K14218]
  Micau_R0046: tRNA-Arg [K14219]
  Micau_R0010: tRNA-Arg [K14219]
  Micau_R0062: tRNA-Arg [K14219]
  Micau_R0047: tRNA-Arg [K14219]
  Micau_R0040: tRNA-Asn [K14220]
  Micau_R0006: tRNA-Asp [K14221]
  Micau_R0024: tRNA-Cys [K14222]
  Micau_R0012: tRNA-Gln [K14223]
  Micau_R0020: tRNA-Gln [K14223]
  Micau_R0007: tRNA-Glu [K14224]
  Micau_R0021: tRNA-Glu [K14224]
  Micau_R0022: tRNA-Glu [K14224]
  Micau_R0034: tRNA-Glu [K14224]
  Micau_R0004: tRNA-Gly [K14225]
  Micau_R0023: tRNA-Gly [K14225]
  Micau_R0026: tRNA-Gly [K14225]
  Micau_R0045: tRNA-Gly [K14225]
  Micau_R0017: tRNA-His [K14226]
  Micau_R0001: tRNA-Ile [K14227]
  Micau_R0016: tRNA-Leu [K14228]
  Micau_R0035: tRNA-Leu [K14228]
  Micau_R0013: tRNA-Leu [K14228]
  Micau_R0003: tRNA-Leu [K14228]
  Micau_R0036: tRNA-Leu [K14228]
  Micau_R0018: tRNA-Lys [K14229]
  Micau_R0019: tRNA-Lys [K14229]
  Micau_R0008: tRNA-Lys [K14229]
  Micau_R0039: tRNA-Met [K14230]
  Micau_R0051: tRNA-Met [K14230]
  Micau_R0048: tRNA-Met [K14230]
  Micau_R0049: tRNA-Met [K14230]
  Micau_R0005: tRNA-Phe [K14231]
  Micau_R0055: tRNA-Pro [K14232]
  Micau_R0044: tRNA-Pro [K14232]
  Micau_R0032: tRNA-Pro [K14232]
  Micau_R0064: tRNA-Ser [K14233]
  Micau_R0057: tRNA-Ser [K14233]
  Micau_R0058: tRNA-Ser [K14233]
  Micau_R0063: tRNA-Ser [K14233]
  Micau_R0052: tRNA-Thr [K14234]
  Micau_R0009: tRNA-Thr [K14234]
  Micau_R0054: tRNA-Thr [K14234]
  Micau_R0050: tRNA-Trp [K14235]
  Micau_R0053: tRNA-Tyr [K14236]
  Micau_R0028: tRNA-Val [K14237]
  Micau_R0038: tRNA-Val [K14237]
  Micau_R0025: tRNA-Val [K14237]
  Micau_R0027: tRNA-Val [K14237]
  Micau_R0033: tRNA-Sec [K14238]

Name of this pathway: Aminoacyl-tRNA biosynthesis - Micromonospora aurantiaca
KEGG pathway mau00970
Class: Genetic Information Processing > Translation
